# Lipid metabolism > lipid A biosynthesis > UDP-3-O-acyl N-acetylglucosamine deacetylase (LpxC)

Organism: Populus trichocarpa
Source: MapMan bin assignment (PLAZA 5.0)

Genes assigned to this bin (1):
- LOC7462673 (probable UDP-3-O-acyl-N-acetylglucosamine deacetylase 1, mitochondrial)

Identifier: 5.6.2
Parent bin: Lipid metabolism > lipid A biosynthesis
